EMBL GEMs Desulfurobacterium thermolithotrophum DSM 11699: Tyrosine, Tryptophan, and Phenylalanine Metabolism
Organism: Desulfurobacterium thermolithotrophum DSM 11699
23 reactions and 22 genes.
The model file names no subsystems; reactions are grouped by the subsystem or pathway that their identifiers have in BiGG, VMH, KEGG or MetaCyc, so a group may be only a fragment of its pathway.

1. 3-deoxy-D-arabino-heptulosonate 7-phosphate synthetase (DDPA), EC 2.5.1.54
   D-Erythrose 4-phosphate + H2O + Phosphoenolpyruvate → 2-Dehydro-3-deoxy-D-arabino-heptonate 7-phosphate + Phosphate  (cytosol)

2. 3-dehydroquinate synthase (DHQS), EC 4.2.3.4
   2-Dehydro-3-deoxy-D-arabino-heptonate 7-phosphate → 3-Dehydroquinate + Phosphate  (cytosol)
   Genes: WP_013638649.1

3. 3-dehydroquinate dehydratase, irreversible (DHQTi), EC 4.2.1.10
   3-Dehydroquinate → 3-Dehydroshikimate + H2O  (cytosol)
   Genes: WP_013638165.1

4. Shikimate dehydrogenase (SHK3Dr), EC 1.1.1.282
   3-Dehydroshikimate + H+ + Nicotinamide adenine dinucleotide phosphate - reduced ⇌ Nicotinamide adenine dinucleotide phosphate + Shikimate  (cytosol)
   Genes: WP_013639113.1

5. Shikimate kinase (SHKK), EC 2.7.1.71
   ATP + Shikimate → ADP + H+ + Shikimate 5-phosphate  (cytosol)
   Genes: WP_013638649.1

6. 3-phosphoshikimate 1-carboxyvinyltransferase (PSCVT), EC 2.5.1.19
   Phosphoenolpyruvate + Shikimate 5-phosphate ⇌ 5-O-(1-Carboxyvinyl)-3-phosphoshikimate + Phosphate  (cytosol)
   Genes: WP_013638314.1

7. Chorismate synthase (CHORS), EC 4.2.3.5
   5-O-(1-Carboxyvinyl)-3-phosphoshikimate → Chorismate + Phosphate  (cytosol)
   Genes: WP_013638894.1

8. Anthranilate synthase (ANS), EC 4.1.3.27
   Chorismate + L-Glutamine → Anthranilate + L-Glutamate + H+ + Pyruvate  (cytosol)
   Genes: WP_013637897.1 or WP_013638218.1 or (WP_013638979.1 and WP_013639033.1)

9. Anthranilate phosphoribosyltransferase (ANPRT), EC 2.4.2.18
   Anthranilate + 5-Phospho-alpha-D-ribose 1-diphosphate → Diphosphate + N-(5-Phospho-D-ribosyl)anthranilate  (cytosol)
   Genes: WP_013637897.1 or WP_013638218.1

10. Phosphoribosylanthranilate isomerase (irreversible) (PRAIi), EC 5.3.1.24
   N-(5-Phospho-D-ribosyl)anthranilate → 1-(2-Carboxyphenylamino)-1-deoxy-D-ribulose 5-phosphate  (cytosol)
   Genes: WP_013638196.1

11. Indole-3-glycerol-phosphate synthase (IGPS), EC 4.1.1.48
   1-(2-Carboxyphenylamino)-1-deoxy-D-ribulose 5-phosphate + H+ → C'-(3-Indolyl)-glycerol 3-phosphate + CO2 + H2O  (cytosol)
   Genes: WP_013639040.1

12. Tryptophan synthase (indoleglycerol phosphate) (TRPS1), EC 4.2.1.20
   C'-(3-Indolyl)-glycerol 3-phosphate + L-Serine → Glyceraldehyde 3-phosphate + H2O + L-Tryptophan  (cytosol)
   Genes: WP_013638136.1 and WP_013638531.1

13. Tryptophan synthase (indoleglycerol phosphate) (TRPS3), EC 4.2.1.20
   C'-(3-Indolyl)-glycerol 3-phosphate → Glyceraldehyde 3-phosphate + Indole  (cytosol)
   Genes: WP_013638531.1

14. Tryptophan synthase (indole) (TRPS2), EC 4.2.1.20
   Indole + L-Serine → H2O + L-Tryptophan  (cytosol)
   Genes: WP_013638136.1

15. Phenylalanine transaminase (PHETA1), EC 2.6.1.9
   2-Oxoglutarate + L-Phenylalanine ⇌ L-Glutamate + Phenylpyruvate  (cytosol)
   Genes: WP_013637950.1 or WP_013638316.1 or WP_013638361.1 or WP_013638704.1 or WP_013638889.1

16. Tyrosine transaminase (TYRTA), EC 2.6.1.1, 2.6.1.5, 2.6.1.57
   2-Oxoglutarate + L-Tyrosine ⇌ 3-(4-Hydroxyphenyl)pyruvate + L-Glutamate  (cytosol)
   Genes: WP_013637950.1 or WP_013638361.1 or WP_013638704.1

17. Indolepyruvate ferredoxin oxidoreductase (hydroxyphenylpyvurate) (IOR3b)
   3-(4-Hydroxyphenyl)pyruvate + Coenzyme A + Ferredoxin (oxidized form 4:2) ⇌ CO2 + H+ + 4 Hydroxyphenylacetyl CoA C29H42N7O18P3S + Ferredoxin (reduced form 4:2)  (cytosol)
   Genes: WP_013637980.1 and WP_013637981.1

18. Indolepyruvate ferredoxin oxidoreductase (phenylpyvurate) (IOR2b)
   Coenzyme A + Phenylpyruvate + Ferredoxin (oxidized form 4:2) ⇌ CO2 + H+ + Phenylacetyl-CoA + Ferredoxin (reduced form 4:2)  (cytosol)
   Genes: WP_013637980.1 and WP_013637981.1

19. Indolepyruvate ferredoxin oxidoreductase (IORb)
   Coenzyme A + Indolepyruvate + Ferredoxin (oxidized form 4:2) ⇌ CO2 + H+ + Ferredoxin (reduced form 4:2) + S-2-(indol-3-yl)acetyl-CoA  (cytosol)
   Genes: WP_013637980.1 and WP_013637981.1

20. Chorismate mutase (CHORM), EC 5.4.99.5
   Chorismate → Prephenate  (cytosol)
   Genes: WP_013638994.1

21. Prephenate dehydrogenase (PPND), EC 1.3.1.12
   Nicotinamide adenine dinucleotide + Prephenate → 3-(4-Hydroxyphenyl)pyruvate + CO2 + Nicotinamide adenine dinucleotide - reduced  (cytosol)
   Genes: WP_013638254.1

22. Prephenate dehydratase (PPNDH), EC 4.2.1.91
   H+ + Prephenate → CO2 + H2O + Phenylpyruvate  (cytosol)
   Genes: WP_013638994.1

23. Indole 3 pyruvate decarboxylase (INDPYRD), EC 4.1.1.74
   H+ + Indolepyruvate ⇌ CO2 + Indole 3 acetaldehyde  (cytosol)

Genes: WP_013637897.1, WP_013638218.1, WP_013638979.1, WP_013639033.1, WP_013638994.1, WP_013638894.1, WP_013638649.1, WP_013638165.1, WP_013639040.1, WP_013637980.1, WP_013637981.1, WP_013637950.1, WP_013638316.1, WP_013638361.1, WP_013638704.1, WP_013638889.1, WP_013638254.1, WP_013638196.1, WP_013638314.1, WP_013639113.1, WP_013638136.1, WP_013638531.1